Organism: Monilinia fructigena. Proteins placed by automatic annotation (unreviewed entries).

Sub-pathway: malonyl-CoA from acetyl-CoA
Step 1 of 1: biotin carboxylase (EC 6.3.4.14); acetyl-CoA carboxylase (EC 6.4.1.2). Genes: DID88_005164 (A0A395IE38)
  N(6)-biotinyl-L-lysyl-[protein] + hydrogencarbonate + ATP = N(6)-carboxybiotinyl-L-lysyl-[protein] + ADP + phosphate + H(+) [RHEA:13501]
  hydrogencarbonate + acetyl-CoA + ATP = malonyl-CoA + ADP + phosphate + H(+) [RHEA:11308]

Pathway: malonyl-CoA biosynthesis (lipid metabolism) in Monilinia fructigena.
